Organism: Mus musculus (translated from human by orthology)

Regulation collected from pathway and interaction resources:
E2f4 (Transcription factor E2F4) regulates transcription of [this gene product] [HTRIdb; PMID 17531812]

Target: Tmtc1
Identifier: Q3UV71
Protein name: Protein O-mannosyl-transferase TMTC1